Peptidoglycan recycling in Clostridium vincentii

Class: Cell wall biogenesis. Proteins placed by automatic annotation (unreviewed entries).

Member: anhydro-N-acetylmuramic acid kinase (EC 2.7.1.170). Genes: anmK (CLVI_22760, A0A2T0BD98)
  1,6-anhydro-N-acetyl-beta-muramate + ATP + H2O = N-acetyl-D-muramate 6-phosphate + ADP + H(+) [RHEA:24952]
